Organism: Streptomyces palmae. Proteins placed by automatic annotation (unreviewed entries).

Sub-pathway: 5-aminolevulinate from L-glutamyl-tRNA(Glu)
Step 1 of 2: glutamyl-tRNA reductase (EC 1.2.1.70). Genes: hemA (E4099_26410, A0A4Z0GE39)
  (S)-4-amino-5-oxopentanoate + tRNA(Glu) + NADP(+) = L-glutamyl-tRNA(Glu) + NADPH + H(+) [RHEA:12344]
Step 2 of 2: glutamate-1-semialdehyde 2,1-aminomutase (EC 5.4.3.8). Genes: hemL (E4099_07070, A0A4Z0HC81)
  (S)-4-amino-5-oxopentanoate = 5-aminolevulinate [RHEA:14265]

Sub-pathway: coproporphyrinogen-III from 5-aminolevulinate
Step 1 of 4: porphobilinogen synthase (EC 4.2.1.24). Genes: hemB (E4099_26425, A0A4Z0GEG0)
  2 5-aminolevulinate = porphobilinogen + 2 H2O + H(+) [RHEA:24064]
Step 4 of 4: uroporphyrinogen decarboxylase (EC 4.1.1.37). Genes: hemE (E4099_08370, A0A4Z0HG40)
  uroporphyrinogen III + 4 H(+) = coproporphyrinogen III + 4 CO2 [RHEA:19865]

Pathway: protoporphyrin-IX biosynthesis (porphyrin-containing compound metabolism) in Streptomyces palmae.
